Carbohydrate-active enzymes of one genome, by CAZy family (locus or protein name [GenBank protein]).
Glycoside Hydrolases (GH) in 31 proteins; GlycosylTransferases (GT) in 47 proteins; Carbohydrate Esterases (CE) in 4 proteins; Carbohydrate-Binding Modules (CBM) in 6 proteins

GH1 (1): Lcho_4320 [ACB36571.1]
GH3 (3): Lcho_0593 [ACB32868.1]; Lcho_0807 [ACB33079.1]; Lcho_4330 [ACB36581.1]
GH4 (1): Lcho_3239 [ACB35497.1]
GH5 (1): Lcho_2344 [ACB34609.1]
GH8 (1): Lcho_2071 [ACB34338.1]
GH13 (4): Lcho_3322 [ACB35580.1]; Lcho_3323 [ACB35581.1]; Lcho_3325 [ACB35583.1]; Lcho_3326 [ACB35584.1]
GH23 (4): Lcho_0111 [ACB32386.1]; Lcho_0575 [ACB32850.1]; Lcho_2611 [ACB34876.1]; Lcho_2926 [ACB35191.1]
GH23+CBM50 (1): Lcho_1973 [ACB34240.1]
GH31 (1): Lcho_3217 [ACB35475.1]
GH32 (1): Lcho_3297 [ACB35555.1]
GH36 (1): Lcho_3246 [ACB35504.1]
GH42 (1): Lcho_3245 [ACB35503.1]
GH73 (1): Lcho_2726 [ACB34991.1]
GH77 (1): Lcho_3896 [ACB36150.1]
GH102 (1): Lcho_3902 [ACB36156.1]
GH103 (2): Lcho_1848 [ACB34115.1]; Lcho_2077 [ACB34344.1]
GH108 (1): Lcho_0570 [ACB32845.1]
GH166+CE21 (1): Lcho_0016 [ACB32292.1]
GHnc (2): Lcho_0873 [ACB33145.1]; Lcho_1877 [ACB34144.1]
GT2 (9): Lcho_1381 [ACB33649.1]; Lcho_1383 [ACB33651.1]; Lcho_1388 [ACB33656.1]; Lcho_1390 [ACB33658.1]; Lcho_2074 [ACB34341.1]; Lcho_2342 [ACB34607.1]; Lcho_2345 [ACB34610.1]; Lcho_3075 [ACB35335.1]; Lcho_3622 [ACB35876.1]
GT4 (11): Lcho_0021 [ACB32297.1]; Lcho_0296 [ACB32571.1]; Lcho_0297 [ACB32572.1]; Lcho_0629 [ACB32904.1]; Lcho_0635 [ACB32910.1]; Lcho_0975 [ACB33247.1]; Lcho_1726 [ACB33993.1]; Lcho_3080 [ACB35340.1]; Lcho_3084 [ACB35344.1]; Lcho_3085 [ACB35345.1]; Lcho_3607 [ACB35861.1]
GT5 (1): Lcho_1890 [ACB34157.1]
GT8 (1): Lcho_1382 [ACB33650.1]
GT9 (1): Lcho_0968 [ACB33240.1]
GT19 (1): Lcho_2837 [ACB35102.1]
GT26 (2): Lcho_0634 [ACB32909.1]; Lcho_2341 [ACB34606.1]
GT28 (2): Lcho_0522 [ACB32797.1]; Lcho_3603 [ACB35857.1]
GT30 (1): Lcho_2442 [ACB34707.1]
GT35 (1): Lcho_1891 [ACB34158.1]
GT41 (3): Lcho_1008 [ACB33279.1]; Lcho_1753 [ACB34020.1]; Lcho_1755 [ACB34022.1]
GT51 (4): Lcho_0176 [ACB32451.1]; Lcho_2472 [ACB34737.1]; Lcho_3408 [ACB35666.1]; Lcho_3982 [ACB36236.1]
GT56 (1): Lcho_0640 [ACB32915.1]
GT104 (1): Lcho_1933 [ACB34200.1]
GT119 (2): Lcho_0521 [ACB32796.1]; Lcho_0500 [ACB32775.1]
GT121 (2): Lcho_3078 [ACB35338.1]; Lcho_3077 [ACB35337.1]
GTnc (4): Lcho_0429 [ACB32704.1]; Lcho_0976 [ACB33248.1]; Lcho_2343 [ACB34608.1]; Lcho_3465 [ACB35723.1]
CE4 (1): Lcho_1100 [ACB33369.1]
CE9 (1): Lcho_4218 [ACB36469.1]
CE11 (1): Lcho_0528 [ACB32803.1]
CBM48+GH13 (2): Lcho_1887 [ACB34154.1]; Lcho_3321 [ACB35579.1]
CBM50 (2): Lcho_0349 [ACB32624.1]; Lcho_1920 [ACB34187.1]
CBM63 (1): Lcho_4380 [ACB36631.1]

This is Leptothrix cholodnii SP-6.